A KEGG organism pathway
Organism: Serratia quinivorans (Prokaryotes > Bacteria > Enterobacteria > Serratia)
Projected from a reference pathway through KEGG orthologs, so not all of it need apply to this organism.
Only part of this genome's gene assignments is listed here.

[Interactions and regulation (reference wiring, genes placed by orthology)]
* Key: -> activation, -| inhibition, => induced expression, =| repressed expression, --- binding, -+- dissociation, ..> indirect effect, -/- lost interaction, ... state change.
* ompC -> beta-Lactam antibiotics
* beta-Lactam antibiotics -| mrcA; mrdA; E4343_04410 [ftsI]/E4343_12825 [ftsI]; the complex of sdeY + E4343_03830 [acrA] + tolC/E4343_21745 [oprM]
* beta-Lactam antibiotics -> ampG; oppA group (oppA, oppB, oppC, E4343_02590 [oppA], E4343_03060 [oppA]) (indirect effect)
* oppA group -> nagZ (indirect effect)
* ampG -> nagZ (indirect effect)
* E4343_04825 [ampC] -| beta-Lactam antibiotics
* E4343_24475 [bla2] -| beta-Lactam antibiotics

[Genes]
* nagZ (E4343_06535): beta-N-acetylhexosaminidase [K01207; EC 3.2.1.52]
* E4343_04825: beta-lactamase [K01467; EC 3.5.2.6]
* E4343_03830: efflux RND transporter periplasmic adaptor subunit [K03585]
* E4343_04410: peptidoglycan synthase [K03587; EC 3.4.16.4]
* E4343_12825: peptidoglycan glycosyltransferase FtsI [K03587; EC 3.4.16.4]
* mrcA (E4343_17705): peptidoglycan glycosyltransferase/peptidoglycan DD-transpeptidase MrcA [K05366; EC 2.4.99.28, 3.4.16.4]
* mrdA (E4343_04415): penicillin-binding protein 2 [K05515; EC 3.4.16.4]
* mrdA (E4343_10290): peptidoglycan DD-transpeptidase MrdA [K05515; EC 3.4.16.4]
* ampG (E4343_11000): MFS transporter, PAT family, beta-lactamase induction signal transducer AmpG [K08218]
* ompC (E4343_24450): outer membrane pore protein C [K09475]
* ompC (E4343_07485): outer membrane pore protein F [K09476]
* tolC (E4343_19445): outer membrane protein [K12340]
* E4343_02590: oligopeptide ABC transporter substrate-binding protein OppA [K15580]
* oppA (E4343_02595): oligopeptide ABC transporter substrate-binding protein OppA [K15580]
* E4343_03060: oligopeptide ABC transporter substrate-binding protein OppA [K15580]
* oppB (E4343_02600): oligopeptide transport system permease protein [K15581]
* oppC (E4343_02605): oligopeptide transport system permease protein [K15582]
* E4343_24475: HARLDQ motif MBL-fold protein [K17837; EC 3.5.2.6]
* sdeY (E4343_10815): multidrug efflux RND transporter permease subunit SdeY [K18138]
* E4343_21745: efflux transporter outer membrane subunit [K18139]

The pathway described above: beta-Lactam resistance - Serratia quinivorans
KEGG pathway squ01501
Class: Human Diseases > Drug resistance: antimicrobial
